Riboflavin metabolism - Staphylococcus edaphicus
KEGG pathway seda00740
Organism: Staphylococcus edaphicus (Prokaryotes > Bacteria > Bacilli > Staphylococcus)
Genes are placed on KEGG's reference pathway by orthology. The organism may not use every step.
Class: Metabolism > Metabolism of cofactors and vitamins

Riboflavin biosynthesis, plants and bacteria, GTP => riboflavin/FMN/FAD (module M00125, complete in this genome)
(1) GTP => 2,5-Diamino-6-(5-phospho-D-ribosylamino)pyrimidin-4(3H)-one. GTP + 4 H2O <=> Formate + 2,5-Diamino-6-(5-phospho-D-ribosylamino)pyrimidin-4(3H)-one + 2 Orthophosphate (R00425, EC 3.5.4.25). Catalysed by 3,4-dihydroxy 2-butanone 4-phosphate synthase / GTP cyclohydrolase II: ribB (MNY58_05755).
(2) 2,5-Diamino-6-(5-phospho-D-ribosylamino)pyrimidin-4(3H)-one => 5-Amino-6-(5'-phosphoribosylamino)uracil. 2,5-Diamino-6-(5-phospho-D-ribosylamino)pyrimidin-4(3H)-one + H2O <=> 5-Amino-6-(5'-phosphoribosylamino)uracil + Ammonia (R03459, EC 3.5.4.26). Catalysed by diaminohydroxyphosphoribosylaminopyrimidine deaminase / 5-amino-6-(5-phosphoribosylamino)uracil reductase: ribD (MNY58_05745).
(3) 5-Amino-6-(5'-phosphoribosylamino)uracil => 5-Amino-6-(5'-phospho-D-ribitylamino)uracil. 5-Amino-6-(5'-phospho-D-ribitylamino)uracil + NADP+ <=> 5-Amino-6-(5'-phosphoribosylamino)uracil + NADPH + H+ (R03458, EC 1.1.1.193). Catalysed by diaminohydroxyphosphoribosylaminopyrimidine deaminase / 5-amino-6-(5-phosphoribosylamino)uracil reductase: ribD.
(4) 5-Amino-6-(5'-phospho-D-ribitylamino)uracil => 5-Amino-6-(1-D-ribitylamino)uracil. 5-Amino-6-(5'-phospho-D-ribitylamino)uracil + H2O <=> 5-Amino-6-(1-D-ribitylamino)uracil + Orthophosphate (R07280, EC 3.1.3.104). Catalysed by 5-amino-6-(5-phospho-D-ribitylamino)uracil phosphatase: MNY58_09650.
(5) New starting compound: D-Ribulose 5-phosphate => L-3,4-Dihydroxybutan-2-one 4-phosphate. D-Ribulose 5-phosphate <=> L-3,4-Dihydroxybutan-2-one 4-phosphate + Formate (R07281, EC 4.1.99.12). Catalysed by 3,4-dihydroxy 2-butanone 4-phosphate synthase / GTP cyclohydrolase II: ribB.
(6) 5-Amino-6-(1-D-ribitylamino)uracil + L-3,4-Dihydroxybutan-2-one 4-phosphate => 6,7-Dimethyl-8-(D-ribityl)lumazine. 5-Amino-6-(1-D-ribitylamino)uracil + L-3,4-Dihydroxybutan-2-one 4-phosphate <=> 6,7-Dimethyl-8-(D-ribityl)lumazine + 2 H2O + Orthophosphate (R04457, EC 2.5.1.78). Catalysed by 6,7-dimethyl-8-ribityllumazine synthase: ribE (MNY58_05760).
(7) 6,7-Dimethyl-8-(D-ribityl)lumazine => Riboflavin. 2 6,7-Dimethyl-8-(D-ribityl)lumazine <=> Riboflavin + 5-Amino-6-(1-D-ribitylamino)uracil (R00066, EC 2.5.1.9). Catalysed by riboflavin synthase: MNY58_05750.
(8) Riboflavin => FMN. ATP + Riboflavin <=> ADP + FMN (R00549, EC 2.7.1.26). Catalysed by riboflavin kinase / FMN adenylyltransferase: MNY58_08230.
(9) FMN => FAD. ATP + FMN <=> Diphosphate + FAD (R00161, EC 2.7.7.2). Catalysed by riboflavin kinase / FMN adenylyltransferase: MNY58_08230.

Further reactions
  FMN => Reduced FMN. Reduced FMN + NADP+ <=> FMN + NADPH + H+ (R05706, EC 1.5.1.38). Catalysed by FMN reductase: MNY58_00900, ssuE (MNY58_01285); FMN reductase (NADPH): nfsA (MNY58_12810).
  Dimethylallyl diphosphate => Dimethylallyl phosphate. Dimethylallyl diphosphate + H2O <=> Dimethylallyl phosphate + Orthophosphate (R12896, EC 3.6.1.-). Catalysed by ADP-ribose diphosphatase: MNY58_07045.
  Prenol => Dimethylallyl phosphate. Prenol + ATP <=> Dimethylallyl phosphate + ADP (R12897, EC 2.7.1.-). Catalysed by hydroxyethylthiazole kinase: thiM (MNY58_04230).

Modules complete in this genome
  Riboflavin biosynthesis, plants and bacteria, GTP => riboflavin/FMN/FAD (M00125)
